Organism: Rhipidura dahli. Proteins placed by automatic annotation (unreviewed entries).

Sub-pathway: CTP from UDP
Step 2 of 2: CTP synthase (glutamine hydrolyzing) (EC 6.3.4.2). Genes: Ctps2 (RHIDAH_R12458, A0A7K9W043), Ctps1 (RHIDAH_R02356, A0A7K9WIE1)
  UTP + L-glutamine + ATP + H2O = CTP + L-glutamate + ADP + phosphate + 2 H(+) [RHEA:26426]

Pathway: CTP biosynthesis via de novo pathway (pyrimidine metabolism) in Rhipidura dahli.
